Secondary metabolism > terpenoids > methylerythritol phosphate (MEP) pathway > 1-deoxy-d-xylulose 5-phosphate import
Brachypodium distachyon, MapMan bin assignment (PLAZA 5.0)

Identifier: 9.1.2.1
Parent bin: Secondary metabolism > terpenoids > methylerythritol phosphate (MEP) pathway
Child terms with annotated genes: Secondary metabolism > terpenoids > methylerythritol phosphate (MEP) pathway > 1-deoxy-d-xylulose 5-phosphate import > D-xylulose kinase (1)

Secondary metabolism > terpenoids > methylerythritol phosphate (MEP) pathway > 1-deoxy-d-xylulose 5-phosphate import > D-xylulose kinase (1):
- LOC100845058 (xylulose kinase 2)
